Organism: Malus domestica
Source: MapMan bin assignment (PLAZA 5.0)

Genes assigned to this bin (12):
MD04G1025000, MD09G1167100, MD04G1024700, MD04G1024900, MD17G1264800, MD14G1092500, MD04G1025200, MD01G1088200, MD04G1082300, MD04G1024300, MD08G1073500, MD04G1024500

MapMan bin: Protein homeostasis > proteolysis > cysteine-type peptidase activities > C13-class asparaginyl endopeptidase (Legumain)
Identifier: 19.4.1.3
Parent bin: Protein homeostasis > proteolysis > cysteine-type peptidase activities
